EMBL GEMs Thermobifida cellulosilytica TB100: TCA cycle
Organism: Thermobifida cellulosilytica TB100
5 reactions and 2 genes.
The model file names no subsystems; reactions are grouped by the subsystem or pathway that their identifiers have in BiGG, VMH, KEGG or MetaCyc, so a group may be only a fragment of its pathway.

- Fumarate + Menaquinol 6 → Succinate + Menaquinone 6 in the cytosol. FRD5 (EC 1.3.99.1), no gene assigned.
- 2-Oxoglutarate + CoA + H+ + Oxidized ferredoxin → CO2 + Succinyl-CoA + Reduced ferredoxin in the cytosol. 2-oxoglutarate synthase (rev) (EC 1.2.7.3), no gene assigned.
- ATP + Bicarbonate + Pyruvate → ADP + H+ + Oxaloacetate + Phosphate in the cytosol. Pyruvate carboxylase (EC 6.4.1.1), encoded by WP_068753285.1 or WP_068754842.1.
- NAD+ + Dihydrolipoamide → H+ + NADH + Lipoamide in the cytosol. Pyruvate dehydrogenase (dihydrolipoamide dehydrogenase) reversible (EC 1.8.1.4), no gene assigned.
- 2-Oxoglutarate + H+ + Lipoamide ⇌ CO2 + S Succinyldihydrolipoamide in the cytosol. Oxoglutarate dehydrogenase (lipoamide) (EC 1.2.4.2), no gene assigned.

Genes: WP_068753285.1, WP_068754842.1